AGORA2 Paeniclostridium sordellii R32921: genome-scale metabolic model of Paeniclostridium sordellii R32921 (version 2.01)
AGORA2 reconstructs the metabolism of human-associated microbes: drafts from KBase/ModelSEED refined with the DEMETER pipeline (Heinken et al. 2023, PMID 36658342).

The model has 1079 reactions, 998 metabolites and 690 genes. Metabolites by compartment: cytoplasm 858, extracellular 140.
Reactions are grouped by the subsystem they have in other AGORA2 strains.

Subsystems (reactions, genes):
- Glycerophospholipid metabolism: 151, 21
- Exchange/demand reaction: 150, 110
- Transport, extracellular: 148, 131
- Fatty acid synthesis: 81, 8
- Cell wall biosynthesis: 45, 22
- Nucleotide interconversion: 44, 33
- Glycolysis/gluconeogenesis: 29, 27
- Vitamin B12 metabolism: 23, 12
- Folate metabolism: 23, 16
- Pyrimidine synthesis: 22, 16
- Pyruvate metabolism: 18, 21
- Peptide metabolism: 18, 7
- Valine, leucine, and isoleucine metabolism: 17, 3
- Arginine and proline metabolism: 16, 34
- Terpenoid backbone biosynthesis: 15, 11
- Aminosugar metabolism: 13, 16
- Phenylalanine metabolism: 13, 9
- Pentose phosphate pathway: 13, 14
- Citric acid cycle: 12, 11
- Methionine and cysteine metabolism: 12, 14
- Pyrimidine catabolism: 12, 12
- Purine synthesis: 11, 9
- Ubiquinone and other terpenoid-quinone biosynthesis: 11, 1
- Glycine, serine, alanine, and threonine metabolism: 11, 13
- Purine catabolism: 9, 12
- CoA synthesis: 9, 7
- Vitamin B2 metabolism: 9, 8
- Propanoate metabolism: 9, 6
- NAD metabolism: 9, 11
- Glutamate metabolism: 8, 13
- Butanoate metabolism: 7, 5
- Glyoxylate and dicarboxylate metabolism: 7, 5
- Thiamine metabolism: 7, 10
- Alanine and aspartate metabolism: 6, 13
- Respiration: 6, 9
- Fructose and mannose metabolism: 6, 7
- Galactose metabolism: 6, 9
- Biotin metabolism: 5, 7
- Heme synthesis: 5, 5
- Lysine metabolism: 5, 6
- Vitamin B6 metabolism: 5, 3
- Histidine metabolism: 5, 5
- Nucleotide salvage pathway: 4, 5
- Urea cycle: 4, 4
- Cholesterol metabolism: 4, 5
- Starch and sucrose metabolism: 4, 5
- Beta-alanine metabolism: 3, 1
- Plant polysaccharide degradation: 3, 1
- Tyrosine metabolism: 2, 10
- Tryptophan metabolism: 2, 1
- Fatty acid oxidation: 2, 3
- Glutathione metabolism: 2, 7
- Sulfur metabolism: 2, 5
- tRNA Charging: 2, 2
- ROS detoxification: 2, 5
- Benzoate degradation: 1, 0
- Pentose and glucuronate interconversions: 1, 2
- Tetrahydrobiopterin metabolism: 1, 1
- Miscellaneous: 1, 1
- Naphthalene degradation: 1, 1
- Unassigned: 1, 3
- Oxidative phosphorylation: 1, 1
- Lipoate metabolism: 1, 1
- Biosynthesis of siderophore group nonribosomal peptides: 1, 1
- Selenoamino acid metabolism: 1, 1
- Others: 1, 1
- Reactions with no subsystem: 1, 0